Organism: Hymenobacter coccineus. Proteins placed by automatic annotation (unreviewed entries).

Other members. Genes: BEN49_19945 (A0A1G1TKL9)

Pathway: L-phenylalanine degradation (amino-acid degradation) in Hymenobacter coccineus.
